Redox homeostasis > singlet oxygen-induced signalling > regulatory protein (MBS)
Zea mays, MapMan bin assignment (MapMan store resource 537)

Identifier: 10.8.4
Parent bin: Redox homeostasis > singlet oxygen-induced signalling

Genes assigned to this bin (2):
- LOC100192567 (uncharacterized LOC100192567)
- LOC100274838 (uncharacterized LOC100274838)
